One subsystem of EMBL GEMs Pontibacter actiniarum DSM 19842, a genome-scale metabolic model of Pontibacter actiniarum DSM 19842: 70 reactions and 4 genes.
The model file names no subsystems; reactions are grouped by the subsystem or pathway that their identifiers have in BiGG, VMH, KEGG or MetaCyc, so a group may be only a fragment of its pathway.

1. LalaDgluMdap (tripeptide) transport via diffusion (extracellular to periplasm)
   L-alanine-D-glutamate-meso-2,6-diaminoheptanedioate [extracellular space] <=> L-alanine-D-glutamate-meso-2,6-diaminoheptanedioate [periplasm]

2. LalaDgluMdapDala (pentapeptide) transport via diffusion (extracellular to periplasm)
   L-alanine-D-glutamate-meso-2,6-diaminoheptanedioate-D-alanine [extracellular space] <=> L-alanine-D-glutamate-meso-2,6-diaminoheptanedioate-D-alanine [periplasm]

3. Acetate transport via diffusion (extracellular to periplasm)
   Acetate [extracellular space] <=> Acetate [periplasm]
   Genes: WP_025608570.1 or WP_036776249.1

4. Adenine transport via diffusion (extracellular to periplasm)
   Adenine [extracellular space] <=> Adenine [periplasm]

5. D-alanyl-D-alanine (DalaDala) transport via diffusion (extracellular to periplasm)
   D-Alanyl-D-alanine [extracellular space] <=> D-Alanyl-D-alanine [periplasm]

6. GlcNAc-anhMurNAc transport via diffusion (extracellular to periplasm)
   N-Acetyl-D-glucosamine(anhydrous)N-Acetylmuramic acid [extracellular space] <=> N-Acetyl-D-glucosamine(anhydrous)N-Acetylmuramic acid [periplasm]

7. L-asparagine transport via diffusion (extracellular to periplasm)
   L-Asparagine [extracellular space] <=> L-Asparagine [periplasm]

8. Arsenite transport via diffusion (extracellular to periplasm)
   Arsenite [extracellular space] <=> Arsenite [periplasm]

9. Butyrate transport via diffusion (extracellular to periplasm)
   Butyrate (n-C4:0) [extracellular space] <=> Butyrate (n-C4:0) [periplasm]
   Genes: WP_025608570.1 or WP_036776249.1

10. Calcium (Ca+2) transport via diffusion (extracellular to periplasm), EC 3.6.3.8
   Calcium [extracellular space] <=> Calcium [periplasm]
   Genes: WP_025608570.1 or WP_036776249.1

11. Cadmium (Cd+2) transport via diffusion (extracellular to periplasm)
   Cadmium [extracellular space] <=> Cadmium [periplasm]
   Genes: WP_025608570.1 or WP_036776249.1

12. L-Cysteinylglycine transport via diffusion (extracellular to periplasm)
   Cys-Gly [extracellular space] <=> Cys-Gly [periplasm]

13. Choline transport via diffusion (extracellular to periplasm)
   Choline [extracellular space] <=> Choline [periplasm]

14. Cellobiose transport transport via diffusion extracellular to periplasm
   Cellobiose [extracellular space] <=> Cellobiose [periplasm]
   Genes: WP_025605313.1

15. Cellobiose transport via permease
   Cellobiose [periplasm] => Cellobiose [cytosol]

16. Chloride (Cl-1) transport via diffusion (extracellular to periplasm)
   Chloride [extracellular space] <=> Chloride [periplasm]
   Genes: WP_025608570.1 or WP_036776249.1

17. CO2 transport via diffusion (extracellular to periplasm)
   CO2 [extracellular space] <=> CO2 [periplasm]
   Genes: WP_025608570.1 or WP_036776249.1

18. Cobalt (Co+2) transport via diffusion (extracellular to periplasm)
   Co2+ [extracellular space] <=> Co2+ [periplasm]
   Genes: WP_025608570.1 or WP_036776249.1

19. Copper (Cu+2) transport via diffusion (extracellular to periplasm)
   Cu2+ [extracellular space] <=> Cu2+ [periplasm]
   Genes: WP_025608570.1 or WP_036776249.1

20. Copper (Cu+1) transport via diffusion (extracellular to periplasm)
   Cu+ [extracellular space] <=> Cu+ [periplasm]
   Genes: WP_025608570.1 or WP_036776249.1

21. L-cysteine transport via diffusion (extracellular to periplasm)
   L-Cysteine [extracellular space] <=> L-Cysteine [periplasm]

22. D-arabinose transport via diffusion (extracellular to periplasm)
   D Arabinose [extracellular space] <=> D Arabinose [periplasm]
   Genes: WP_025605313.1

23. Decanoate transport via diffusion (extracellular to periplasm)
   Decanoate (n-C10:0) [extracellular space] <=> Decanoate (n-C10:0) [periplasm]

24. Ethanol transport via diffusion (extracellular to periplasm)
   Ethanol [extracellular space] <=> Ethanol [periplasm]
   Genes: WP_025608570.1 or WP_036776249.1

25. Iron (II) transport via diffusion (extracellular to periplasm)
   Fe2+ [extracellular space] <=> Fe2+ [periplasm]
   Genes: WP_025608570.1 or WP_036776249.1

26. Iron (III) transport via diffusion (extracellular to periplasm)
   Fe3+ [extracellular space] <=> Fe3+ [periplasm]
   Genes: WP_025608570.1 or WP_036776249.1

27. Formate transport via diffusion (extracellular to periplasm)
   Formate [extracellular space] <=> Formate [periplasm]
   Genes: WP_025608570.1 or WP_036776249.1

28. D-fructose transport via diffusion (extracellular to periplasm)
   D-Fructose [extracellular space] <=> D-Fructose [periplasm]

29. Glycero-3-phosphoethanolamine transport via diffusion (extracellular to periplasm)
   Sn-Glycero-3-phosphoethanolamine [extracellular space] <=> Sn-Glycero-3-phosphoethanolamine [periplasm]

30. Glycerophoglycerol transport via diffusion (extracellular to periplasm)
   Glycerophosphoglycerol [extracellular space] <=> Glycerophosphoglycerol [periplasm]

31. D-galactose transport via diffusion (extracellular to periplasm)
   D-Galactose [extracellular space] <=> D-Galactose [periplasm]

32. D-galacturonate transport via diffusion (extracellular to periplasm)
   D-Galacturonate [extracellular space] <=> D-Galacturonate [periplasm]
   Genes: WP_025608570.1 or WP_036776249.1

33. Glucose transport via diffusion (extracellular to periplasm)
   D-Glucose [extracellular space] <=> D-Glucose [periplasm]

34. D-glucuronat transport via diffusion (extracellular to periplasm)
   D-Glucuronate [extracellular space] <=> D-Glucuronate [periplasm]
   Genes: WP_025608570.1 or WP_036776249.1

35. L-glutamine transport via diffusion (extracellular to periplasm)
   L-Glutamine [extracellular space] <=> L-Glutamine [periplasm]

36. Glycerol transport via diffusion (extracellular to periplasm)
   Glycerol [extracellular space] <=> Glycerol [periplasm]
   Genes: WP_025608570.1 or WP_036776249.1

37. H2O transport via diffusion (extracellular to periplasm)
   H2O [extracellular space] <=> H2O [periplasm]
   Genes: WP_025608570.1 or WP_036776249.1 or WP_036777241.1 (can also be spontaneous)

38. Hydrogen transport via diffusion (extracellular to periplasm)
   H2 [extracellular space] <=> H2 [periplasm]
   Genes: WP_025608570.1 or WP_036776249.1

39. Mercury (Hg+2) transport via diffusion (extracellular to periplasm)
   Hg2+ [extracellular space] <=> Hg2+ [periplasm]

40. Proton transport via diffusion (extracellular to periplasm)
   H+ [extracellular space] <=> H+ [periplasm]
   Genes: WP_025608570.1 or WP_036776249.1

41. Hypoxanthine transport via diffusion (extracellular to periplasm)
   Hypoxanthine [extracellular space] <=> Hypoxanthine [periplasm]
   Genes: WP_025608570.1 or WP_036776249.1

42. L-isoleucine transport via diffusion (extracellular to periplasm)
   L-Isoleucine [extracellular space] <=> L-Isoleucine [periplasm]
   Genes: WP_025608570.1 or WP_036776249.1

43. Inositol transport via diffusion (extracellular to periplasm)
   Myo-Inositol [extracellular space] <=> Myo-Inositol [periplasm]

44. Potassium transport via diffusion (extracellular to periplasm)
   Potassium [extracellular space] <=> Potassium [periplasm]
   Genes: WP_025608570.1 or WP_036776249.1

45. L-alanyl-D-glutamate transport via diffusion (extracellular to periplasm)
   L-alanine-D-glutamate [extracellular space] <=> L-alanine-D-glutamate [periplasm]

46. Lactose transport via diffusion (extracellular to periplasm)
   Lactose [extracellular space] <=> Lactose [periplasm]

47. L-leucine transport via diffusion (extracellular to periplasm)
   L-Leucine [extracellular space] <=> L-Leucine [periplasm]
   Genes: WP_025608570.1 or WP_036776249.1

48. Melibiose transport via diffusion (extracellular to periplasm)
   Melibiose [extracellular space] <=> Melibiose [periplasm]

49. Methanol transport via diffusion (extracellular to periplasm)
   Methanol [extracellular space] <=> Methanol [periplasm]
   Genes: WP_025608570.1 or WP_036776249.1

50. Magnesium (Mg+2) transport via diffusion (extracellular to periplasm)
   Magnesium [extracellular space] <=> Magnesium [periplasm]
   Genes: WP_025608570.1 or WP_036776249.1

51. Manganese (Mn+2) transport via diffusion (extracellular to periplasm)
   Mn2+ [extracellular space] <=> Mn2+ [periplasm]
   Genes: WP_025608570.1 or WP_036776249.1

52. Nitrious oxide transport via diffusion (extracellular to periplasm)
   Nitrous oxide [extracellular space] <=> Nitrous oxide [periplasm]

53. Sodium transport via diffusion (extracellular to periplasm)
   Sodium [extracellular space] <=> Sodium [periplasm]
   Genes: WP_025608570.1 or WP_036776249.1

54. Ammonia transport via diffusion (extracellular to periplasm)
   Ammonium [extracellular space] <=> Ammonium [periplasm]
   Genes: WP_025608570.1 or WP_036776249.1 (can also be spontaneous)

55. Nickel transport via diffusion (extracellular to periplasm)
   Nickel [extracellular space] <=> Nickel [periplasm]
   Genes: WP_025608570.1 or WP_036776249.1

56. NMN transport via diffusion (extracellular to periplasm)
   NMN [extracellular space] <=> NMN [periplasm]

57. Nitrite transport via diffusion (extracellular to periplasm)
   Nitrite [extracellular space] <=> Nitrite [periplasm]
   Genes: WP_025608570.1 or WP_036776249.1

58. Nitrate transport via diffusion (extracellular to periplasm)
   Nitrate [extracellular space] <=> Nitrate [periplasm]
   Genes: WP_025608570.1 or WP_036776249.1

59. Octanoate transport via diffusion (extracellular to periplasm)
   Octanoate (n-C8:0) [extracellular space] <=> Octanoate (n-C8:0) [periplasm]

60. Phosphate transport via diffusion (extracellular to periplasm)
   Phosphate [extracellular space] <=> Phosphate [periplasm]
   Genes: WP_025608570.1 or WP_036776249.1

61. Propionate transport via diffusion
   Propionate (n-C3:0) [extracellular space] <=> Propionate (n-C3:0) [periplasm]
   Genes: WP_025608570.1 or WP_036776249.1

62. L-Prolinylglycine transport via diffusion (extracellular to periplasm)
   L-Prolinylglycine [extracellular space] <=> L-Prolinylglycine [periplasm]

63. L-proline transport via diffusion (extracellular to periplasm)
   L-Proline [extracellular space] <=> L-Proline [periplasm]

64. Pyruvate transport via diffusion (extracellular to periplasm)
   Pyruvate [extracellular space] <=> Pyruvate [periplasm]
   Genes: WP_025608570.1 or WP_036776249.1

65. Raffinose transport transport via diffusion extracellular to periplasm
   Raffinose [extracellular space] <=> Raffinose [periplasm]
   Genes: WP_025605313.1

66. Sulfate transport via diffusion (extracellular to periplasm)
   Sulfate [extracellular space] <=> Sulfate [periplasm]
   Genes: WP_025608570.1 or WP_036776249.1

67. Taurine transport via diffusion (extracellular to periplasm)
   Taurine [extracellular space] <=> Taurine [periplasm]
   Genes: WP_025608570.1 or WP_036776249.1

68. Trehalose transport via diffusion (extracellular to periplasm)
   Trehalose [extracellular space] <=> Trehalose [periplasm]

69. D-xylose transport via diffusion (extracellular to periplasm)
   D-Xylose [extracellular space] <=> D-Xylose [periplasm]

70. Zinc (Zn+2) transport via diffusion (extracellular to periplasm)
   Zinc [extracellular space] <=> Zinc [periplasm]
   Genes: WP_025608570.1 or WP_036776249.1

Subsystem: Transport, Outer Membrane Porin